Aromatic Compounds Degradation, Toluene Pathway in Sphingomonas wittichii RW1
Subsystem of EMBL GEMs Sphingomonas wittichii RW1, a genome-scale metabolic model of Sphingomonas wittichii RW1. It holds 5 reactions and 2 genes.
The model file names no subsystems; reactions are grouped by the subsystem or pathway that their identifiers have in BiGG, VMH, KEGG or MetaCyc, so a group may be only a fragment of its pathway.

reaction | equation | compartment | EC | gene rule | PMID
CAT23DOX: Catechol 2 3 dioxygenase | O2 + Catechol => 2-Hydroxymuconate semialdehyde | cytosol | 1.13.11.2 | - | -
HMSD: 2 Hydroxymuconate semialdehyde | H2O + NAD+ + 2-Hydroxymuconate semialdehyde => 3 H+ + NADH + 2-Hydroxymuconate | cytosol | 1.2.1.85 | WP_012049704.1 | -
4OT: 4 oxalocrotonate tautomerase | 2-Hydroxymuconate <=> 4-oxalocrotonate | cytosol | 5.3.2.6 | - | -
4OD: 4 oxalocrotonate decarboxylase | H+ + 4-oxalocrotonate => CO2 + 2-Oxopent-4-enoate | cytosol | - | - | -
HMSH: 2 hydroxymuconic semi aldehyde | H2O + 2-Hydroxymuconate semialdehyde => Formate + 2 H+ + 2-Oxopent-4-enoate | cytosol | 3.7.1.9 | WP_011952594.1 | -

Genes: WP_012049704.1, WP_011952594.1